L-arabinose degradation via L-ribulose in Nesterenkonia aurantiaca

Class: Carbohydrate degradation. Proteins placed by automatic annotation (unreviewed entries).

Sub-pathway: D-xylulose 5-phosphate from L-arabinose (bacterial route)
Step 1 of 3: L-arabinose isomerase (EC 5.3.1.4). Genes: araA (EV640_10291, A0A4R7G681)
  beta-L-arabinopyranose = L-ribulose [RHEA:14821]
Step 2 of 3: ribulokinase (EC 2.7.1.16). Genes: araB (EV640_10289, A0A4R7G5Q1)
  D-ribulose + ATP = D-ribulose 5-phosphate + ADP + H(+) [RHEA:17601]
  L-ribulose + ATP = L-ribulose 5-phosphate + ADP + H(+) [RHEA:22072]
